One subsystem of phaeogem Fistulifera solaris, a genome-scale metabolic model of Fistulifera solaris: 5 reactions and 21 genes.

1. dihydrofolate synthase / folylpolyglutamate synthase
   a tetrahydrofolate + L-glutamate + ATP => a tetrahydrofolate + ADP + phosphate  (cytosol)
   Genes: (FisN_12Lh210 and FisN_12Hh210) or (FisN_14Lh024 and FisN_14Hh024) or (FisN_25Hh198 and FisN_25Lh198) or (FisN_21Hh135 and FisN_21Lh135) or (FisN_12Hh291 and FisN_12Lh291)

2. methylenetetrahydrofolate dehydrogenase (NADP+) / methenyltetrahydrofolate cyclohydrolase / formyltetrahydrofolate synthetase
   a tetrahydrofolate + ATP + formate => an N10-formyltetrahydrofolate + ADP + phosphate  (cytosol)
   Genes: FisN_13Lh315 and FisN_13Hh315

3. dihydrofolate synthase / folylpolyglutamate synthase
   an N10-formyltetrahydrofolate + L-glutamate + ATP => an N10-formyltetrahydrofolate + ADP + phosphate  (cytosol)
   Genes: (FisN_14Lh024 and FisN_14Hh024) or (FisN_25Hh198 and FisN_25Lh198) or (FisN_21Hh135 and FisN_21Lh135) or (FisN_12Lh210 and FisN_12Hh210) or (FisN_12Hh291 and FisN_12Lh291)

4. glycine hydroxymethyltransferase
   L-serine + a tetrahydrofolate <=> glycine + a 5,10-methylenetetrahydrofolate + H2O  (cytosol)
   Genes: (FisN_31Hh050 and FisN_31Lh050) or (FisN_25Lh001 and FisN_25Hh001) or (FisN_5Lh467 and FisN_5Hh467) or (FisN_3Hh050 and FisN_20Hu015 and FisN_25Hh001 and FisN_25Lh001 and FisN_3Lh050)

5. dihydrofolate synthase / folylpolyglutamate synthase
   a 5,10-methylenetetrahydrofolate + L-glutamate + ATP => a 5,10-methylenetetrahydrofolate + ADP + phosphate  (cytosol)
   Genes: (FisN_21Hh135 and FisN_21Lh135) or (FisN_25Hh198 and FisN_25Lh198) or (FisN_14Lh024 and FisN_14Hh024) or (FisN_12Lh210 and FisN_12Hh210) or (FisN_12Hh291 and FisN_12Lh291)

Genes: FisN_12Lh210, FisN_12Hh210, FisN_14Lh024, FisN_14Hh024, FisN_25Hh198, FisN_25Lh198, FisN_21Hh135, FisN_21Lh135, FisN_12Hh291, FisN_12Lh291, FisN_13Lh315, FisN_13Hh315, FisN_31Hh050, FisN_31Lh050, FisN_25Lh001, FisN_25Hh001, FisN_5Lh467, FisN_5Hh467, FisN_3Hh050, FisN_20Hu015, FisN_3Lh050

Subsystem: folate polyglutamylation